MapMan bin: Coenzyme metabolism > tetrapyrrol biosynthesis > protoporphyrin IX formation > protoporphyrinogen IX oxidase
Species: Spirodela polyrhiza
Database: MapMan bin assignment (PLAZA 5.0)
Identifier: 7.12.4.3
Parent bin: Coenzyme metabolism > tetrapyrrol biosynthesis > protoporphyrin IX formation

Genes assigned to this bin (1):
- Spipo6G0014700
